One subsystem of EMBL GEMs Corynebacterium stationis 622 DSM 20302, a genome-scale metabolic model of Corynebacterium stationis 622 DSM 20302: 21 reactions and 20 genes.
The model file names no subsystems; reactions are grouped by the subsystem or pathway that their identifiers have in BiGG, VMH, KEGG or MetaCyc, so a group may be only a fragment of its pathway.

1. Adenylosuccinate synthase, EC 6.3.4.4
   L-Aspartate + GTP + IMP => N6-(1,2-Dicarboxyethyl)-AMP + GDP + 2 H+ + Phosphate  (cytosol)
   Genes: CSTAT_RS11580 [WP_075723579_1]

2. Adenylsuccinate lyase, EC 4.3.2.2
   N6-(1,2-Dicarboxyethyl)-AMP <=> AMP + Fumarate  (cytosol)
   Genes: purB [WP_075723517_1]

3. Adenylosuccinate lyase, EC 4.3.2.2
   (S)-2-[5-Amino-1-(5-phospho-D-ribosyl)imidazole-4-carboxamido]succinate <=> 5-Amino-1-(5-Phospho-D-ribosyl)imidazole-4-carboxamide + Fumarate  (cytosol)
   Genes: purB [WP_075723517_1]

4. Phosphoribosylaminoimidazolecarboxamide formyltransferase, EC 2.1.2.3
   10-Formyltetrahydrofolate + 5-Amino-1-(5-Phospho-D-ribosyl)imidazole-4-carboxamide <=> 5-Formamido-1-(5-phospho-D-ribosyl)imidazole-4-carboxamide + 5,6,7,8-Tetrahydrofolate  (cytosol)
   Genes: purH [WP_075723191_1]

5. IMP cyclohydrolase, EC 3.5.4.10
   H2O + IMP <=> 5-Formamido-1-(5-phospho-D-ribosyl)imidazole-4-carboxamide  (cytosol)
   Genes: purH [WP_075723191_1]

6. Phosphoribosylglycinamide formyltransferase, EC 2.1.2.2
   10-Formyltetrahydrofolate + N1-(5-Phospho-D-ribosyl)glycinamide <=> N2-Formyl-N1-(5-phospho-D-ribosyl)glycinamide + H+ + 5,6,7,8-Tetrahydrofolate  (cytosol)
   Genes: WP_075723888.1

7. Phosphoribosylformylglycinamidine synthase, EC 6.3.5.3
   ATP + N2-Formyl-N1-(5-phospho-D-ribosyl)glycinamide + L-Glutamine + H2O => ADP + 2-(Formamido)-N1-(5-phospho-D-ribosyl)acetamidine + L-Glutamate + H+ + Phosphate  (cytosol)
   Genes: purL [WP_066796256_1] and purQ [WP_066796259_1]

8. Phosphoribosylaminoimidazole synthase, EC 6.3.3.1
   ATP + 2-(Formamido)-N1-(5-phospho-D-ribosyl)acetamidine => ADP + 5-amino-1-(5-phospho-D-ribosyl)imidazole + 2 H+ + Phosphate  (cytosol)
   Genes: purM [WP_075723511_1]

9. Aspartate carbamoyltransferase, EC 2.1.3.2
   L-Aspartate + Carbamoyl phosphate => N-Carbamoyl-L-aspartate + H+ + Phosphate  (cytosol)
   Genes: CSTAT_RS06880 [WP_075722909_1]

10. Dihydroorotase, EC 3.5.2.3
   (S)-Dihydroorotate + H2O <=> N-Carbamoyl-L-aspartate + H+  (cytosol)
   Genes: CSTAT_RS06875 [WP_075722908_1]

11. CTP synthase (glutamine), EC 6.3.4.2
   ATP + L-Glutamine + H2O + UTP => ADP + CTP + L-Glutamate + 2 H+ + Phosphate  (cytosol)
   Genes: CSTAT_RS04220 [WP_075722586_1]

12. Dihydoorotic acid dehydrogenase (quinone8)
   (S)-Dihydroorotate + Ubiquinone-8 => Orotate + Ubiquinol-8  (cytosol)
   Genes: CSTAT_RS06560 [WP_075722876_1]

13. Orotate phosphoribosyltransferase, EC 2.4.2.10
   Orotidine 5'-phosphate + Diphosphate <=> Orotate + 5-Phospho-alpha-D-ribose 1-diphosphate  (cytosol)
   Genes: pyrE [WP_066796556_1]

14. Glutamine phosphoribosyldiphosphate amidotransferase, EC 2.4.2.14
   L-Glutamine + H2O + 5-Phospho-alpha-D-ribose 1-diphosphate => L-Glutamate + Diphosphate + 5-Phospho-beta-D-ribosylamine  (cytosol)
   Genes: purF [WP_066796231_1] or hisH [WP_066840844_1]

15. Phosphoribosylglycinamide synthase, EC 6.3.4.13
   ATP + Glycine + 5-Phospho-beta-D-ribosylamine <=> ADP + N1-(5-Phospho-D-ribosyl)glycinamide + H+ + Phosphate  (cytosol)
   Genes: purD [WP_075723518_1]

16. GAR transformylase-T, EC 2.1.2.-
   ATP + Formate + N1-(5-Phospho-D-ribosyl)glycinamide => ADP + N2-Formyl-N1-(5-phospho-D-ribosyl)glycinamide + H+ + Phosphate  (cytosol)
   Genes: WP_075723578.1

17. Dihydroorotic acid (menaquinone-8)
   (S)-Dihydroorotate + Menaquinone 8 => Menaquinol 8 + Orotate  (cytosol)
   Genes: CSTAT_RS06560 [WP_075722876_1]

18. IMP dehydrogenase, EC 1.1.1.205
   H2O + IMP + NAD+ => H+ + NADH + Xanthosine 5'-phosphate  (cytosol)
   Genes: CSTAT_RS07545 [WP_075722990_1]

19. GMP synthase, EC 6.3.5.2
   ATP + L-Glutamine + H2O + Xanthosine 5'-phosphate => AMP + L-Glutamate + GMP + 2 H+ + Diphosphate  (cytosol)
   Genes: WP_066840290.1

20. Orotidine-5'-phosphate decarboxylase, EC 4.1.1.23
   H+ + Orotidine 5'-phosphate => CO2 + UMP  (cytosol)
   Genes: pyrF [WP_075722906_1]

21. Phosphoribosylaminoimidazolesuccinocarboxamide synthase, EC 6.3.2.6
   5-amino-1-(5-phospho-D-ribosyl)imidazole-4-carboxylate + L-Aspartate + ATP => (S)-2-[5-Amino-1-(5-phospho-D-ribosyl)imidazole-4-carboxamido]succinate + ADP + H+ + Phosphate  (cytosol)
   Genes: CSTAT_RS11100 [WP_075723516_1]

Genes: purB, CSTAT_RS11580, purH, CSTAT_RS06880, CSTAT_RS04220, CSTAT_RS06560, CSTAT_RS06875, WP_075723888.1, WP_075723578.1, purF, hisH, WP_066840290.1, CSTAT_RS07545, pyrF, pyrE, purD, purM, CSTAT_RS11100, purL, purQ

Subsystem: Purine and Pyrimidine Biosynthesis